A KEGG organism pathway
Organism: Sphingomonas donggukensis (Prokaryotes > Bacteria > Alphaproteobacteria > Sphingomonas)
Derived from the reference map by orthology, which does not show that the pathway is active here.

[Reactions]
* trans-Cinnamate => cis-3-(3-Carboxyethenyl)-3,5-cyclohexadiene-1,2-diol. trans-Cinnamate + Oxygen + NADH + H+ <=> cis-3-(3-Carboxyethenyl)-3,5-cyclohexadiene-1,2-diol + NAD+ (R06783, EC 1.14.12.19). Catalysed by 3-phenylpropionate/trans-cinnamate dioxygenase ferredoxin reductase component: M9980_13165.
* 2-Hydroxy-2,4-pentadienoate => 4-Hydroxy-2-oxopentanoate. 2-Hydroxy-2,4-pentadienoate + H2O <=> 4-Hydroxy-2-oxopentanoate (R02601, EC 4.2.1.80). Catalysed by 2-keto-4-pentenoate hydratase: M9980_07695.
* 2-(1,2-Epoxy-1,2-dihydrophenyl)acetyl-CoA <=> 2-Oxepin-2(3H)-ylideneacetyl-CoA (R09837, EC 5.3.3.18). Catalysed by 2-(1,2-epoxy-1,2-dihydrophenyl)acetyl-CoA isomerase: M9980_06195.
* 3-Oxo-5,6-dehydrosuberyl-CoA => 5-Carboxy-2-pentenoyl-CoA. 3-Oxo-5,6-dehydrosuberyl-CoA + CoA <=> 5-Carboxy-2-pentenoyl-CoA + Acetyl-CoA (R09839, EC 2.3.1.223). Catalysed by 2-(1,2-epoxy-1,2-dihydrophenyl)acetyl-CoA isomerase: M9980_06195.
* 5-Carboxy-2-pentenoyl-CoA => (3S)-3-Hydroxyadipyl-CoA. 5-Carboxy-2-pentenoyl-CoA + H2O <=> (3S)-3-Hydroxyadipyl-CoA (R06942, EC 4.2.1.17). Catalysed by enoyl-CoA hydratase: M9980_02360.
* (3S)-3-Hydroxyadipyl-CoA => 3-Oxoadipyl-CoA. (3S)-3-Hydroxyadipyl-CoA + NAD+ <=> 3-Oxoadipyl-CoA + NADH + H+ (R06941, EC 1.1.1.157). Catalysed by 3-hydroxybutyryl-CoA dehydrogenase: M9980_10305.
* Phenylpropanoate => cis-3-(Carboxy-ethyl)-3,5-cyclo-hexadiene-1,2-diol. Phenylpropanoate + Oxygen + NADH + H+ <=> cis-3-(Carboxy-ethyl)-3,5-cyclo-hexadiene-1,2-diol + NAD+ (R06782, EC 1.14.12.19). Catalysed by 3-phenylpropionate/trans-cinnamate dioxygenase ferredoxin reductase component: M9980_13165.
* Phenylpyruvate <=> L-Phenylalanine. L-Phenylalanine + 2-Oxoglutarate <=> Phenylpyruvate + L-Glutamate (R00694, EC 2.6.1.1, 2.6.1.9). Catalysed by aspartate aminotransferase: M9980_11950; histidinol-phosphate aminotransferase: hisC (M9980_11710).
* Phenylpyruvate => 2-Hydroxyphenylacetate. Phenylpyruvate + Oxygen <=> 2-Hydroxyphenylacetate + CO2 (R01372, EC 1.13.11.27). Catalysed by 4-hydroxyphenylpyruvate dioxygenase: hppD (M9980_08410).
* 2-Phenylacetamide => Phenylacetic acid. 2-Phenylacetamide + H2O <=> Phenylacetic acid + Ammonia (R02540, EC 3.5.1.4). Catalysed by amidase: M9980_13330.
* L-Phenylalanine => 2-Phenylacetamide. L-Phenylalanine + Oxygen <=> 2-Phenylacetamide + CO2 (R00698, EC 1.11.1.21). Catalysed by catalase-peroxidase: katG (M9980_11355).
* L-Phenylalanine => L-Tyrosine. Tetrahydrobiopterin + L-Phenylalanine + Oxygen <=> Dihydrobiopterin + L-Tyrosine + H2O (R01795, EC 1.14.16.1). Catalysed by phenylalanine-4-hydroxylase: phhA (M9980_00125).

The pathway described above: Phenylalanine metabolism - Sphingomonas donggukensis
KEGG pathway sdon00360
Class: Metabolism > Amino acid metabolism
